Organism: Streptomyces reniochalinae. Proteins placed by automatic annotation (unreviewed entries).

Sub-pathway: dUMP from dCTP
Step 1 of 1: dCTP deaminase (dUMP-forming) (EC 3.5.4.30). Genes: dcd (DQ392_19435, A0A367EJ09)
  dCTP + 2 H2O = dUMP + NH4(+) + diphosphate [RHEA:19205]

Sub-pathway: dUMP from dCTP (dUTP route)
Step 2 of 2: dUTP diphosphatase (EC 3.6.1.23). Genes: dut (DQ392_33115, A0A367E5S6)
  dUTP + H2O = dUMP + diphosphate + H(+) [RHEA:10248]

Pathway: dUMP biosynthesis (pyrimidine metabolism) in Streptomyces reniochalinae.
